# Starch and sucrose metabolism - Enterococcus durans
KEGG pathway edu00500
Organism: Enterococcus durans (Prokaryotes > Bacteria > Bacilli > Enterococcus)
Derived from the reference map by orthology, which does not show that the pathway is active here.
Class: Metabolism > Carbohydrate metabolism

## Reactions
* D-Glucose 1-phosphate => UDP-glucose. UTP + D-Glucose 1-phosphate <=> Diphosphate + UDP-glucose (R00289, EC 2.7.7.9). Catalysed by UTP--glucose-1-phosphate uridylyltransferase: LIU_10860, LIU_12195.
* D-Glucose 1-phosphate <=> D-Glucose 6-phosphate (R08639, EC 5.4.2.2). Catalysed by phosphoglucomutase: LIU_10730.
* D-Glucose => D-Glucose 6-phosphate. ATP + D-Glucose <=> ADP + D-Glucose 6-phosphate (R00299, EC 2.7.1.2). Catalysed by glucokinase: LIU_09930.
* beta-D-Glucose 1-phosphate <=> D-Glucose 6-phosphate (R11310, EC 5.4.2.6). Catalysed by beta-phosphoglucomutase: LIU_00020.
* D-Glucose 6-phosphate <=> D-Fructose 6-phosphate (R00771, EC 5.3.1.9). Catalysed by glucose-6-phosphate isomerase: pgi (LIU_10065).
* alpha,alpha'-Trehalose 6-phosphate => D-Glucose + D-Glucose 6-phosphate. H2O + alpha,alpha'-Trehalose 6-phosphate <=> D-Glucose + D-Glucose 6-phosphate (R00837, EC 3.2.1.93). Catalysed by trehalose-6-phosphate hydrolase: LIU_13175.
* alpha,alpha-Trehalose => alpha,alpha'-Trehalose 6-phosphate. alpha,alpha-Trehalose + Protein N(pi)-phospho-L-histidine <=> alpha,alpha'-Trehalose 6-phosphate + Protein histidine (R02780, EC 2.7.1.201). Catalysed by sugar PTS system EIIA component: LIU_04435.
* Cellobiose => D-Glucose. Cellobiose + H2O <=> 2 D-Glucose (R00306, EC 3.2.1.21). Catalysed by beta-glucosidase: LIU_08025.
* Cellobiose => 6-Phospho-beta-D-glucosyl-(1,4)-D-glucose. Protein N(pi)-phospho-L-histidine + Cellobiose <=> Protein histidine + 6-Phospho-beta-D-glucosyl-(1,4)-D-glucose (R11172, EC 2.7.1.205). Catalysed by cellobiose PTS system EIIA component: celC (LIU_02600), LIU_02730, LIU_05325; cellobiose PTS system EIIB component: celB (LIU_02590), LIU_02725, LIU_05320, LIU_10965, LIU_11190; cellobiose PTS system EIIC component: celD (LIU_02610), LIU_02735, LIU_04505, LIU_05330, LIU_06130, LIU_09355, LIU_11185, LIU_11620, LIU_12580, LIU_13860.
* 6-Phospho-beta-D-glucosyl-(1,4)-D-glucose => D-Glucose 6-phosphate + D-Glucose. 6-Phospho-beta-D-glucosyl-(1,4)-D-glucose + H2O <=> D-Glucose + D-Glucose 6-phosphate (R00839, EC 3.2.1.86). Catalysed by 6-phospho-beta-glucosidase: LIU_10755; 6-phospho-beta-glucosidase: LIU_04495, LIU_04590, LIU_10750, LIU_12405.
* Cellodextrin => Cellobiose + D-Glucose. Cellodextrin + (n-2) H2O <=> (n-2) D-Glucose + Cellobiose (R02887, EC 3.2.1.21). Catalysed by beta-glucosidase: LIU_08025.
* Starch <=> Dextrin + Maltose (R02112, EC 3.2.1.133). Catalysed by cyclomaltodextrinase / maltogenic alpha-amylase / neopullulanase: LIU_08405.
* Maltose => D-Glucose. Maltose + H2O <=> 2 D-Glucose (R00028, EC 3.2.1.20). Catalysed by alpha-glucosidase: LIU_08240.
* Maltose => D-Glucose + beta-D-Glucose 1-phosphate. Maltose + Orthophosphate <=> D-Glucose + beta-D-Glucose 1-phosphate (R01555, EC 2.4.1.8). Catalysed by maltose phosphorylase: LIU_00015.
* Maltose => Maltose 6'-phosphate. Protein N(pi)-phospho-L-histidine + Maltose <=> Protein histidine + Maltose 6'-phosphate (R04111, EC 2.7.1.208). Catalysed by sugar PTS system EIIA component: LIU_04435; maltose/glucose PTS system EIICB component: LIU_04200.
* Cyclomaltodextrin => Maltodextrin. Cyclomaltodextrin + H2O <=> Maltodextrin (R03122, EC 3.2.1.54). Catalysed by cyclomaltodextrinase / maltogenic alpha-amylase / neopullulanase: LIU_08405.
* Maltodextrin => Maltose. Maltodextrin + H2O <=> Maltose (R11262, EC 3.2.1.133). Catalysed by cyclomaltodextrinase / maltogenic alpha-amylase / neopullulanase: LIU_08405.
* Sucrose => D-Glucose + D-Fructose. Sucrose + H2O <=> D-Fructose + D-Glucose (R00801, EC 3.2.1.20). Catalysed by alpha-glucosidase: LIU_08240.
* Sucrose => Sucrose 6-phosphate. Sucrose + Protein N(pi)-phospho-L-histidine <=> Sucrose 6-phosphate + Protein histidine (R00811, EC 2.7.1.211). Catalysed by sucrose PTS system EIIBCA or EIIBC component: LIU_04715.
* beta-D-Glucoside => D-Glucose. beta-D-Glucoside + H2O <=> D-Glucose + ROH (R03527, EC 3.2.1.21). Catalysed by beta-glucosidase: LIU_08025.

## Compounds on the reference map, across all species
UDP-glucose; D-Glucose; D-Fructose 6-phosphate; Sucrose; D-Glucose 6-phosphate; D-Fructose; D-Glucose 1-phosphate; Cellobiose; Maltose; Isomaltose; Starch; Dextran; GDP-glucose; ADP-glucose; CDP-glucose; beta-D-Glucose 1-phosphate; alpha,alpha'-Trehalose 6-phosphate; Amylose; Dextrin; Cellulose; beta-D-Glucoside; 1,3-beta-D-Glucan; Cyclomaltodextrin; alpha,alpha-Trehalose; alpha-D-Glucose 1,6-bisphosphate; Levanbiose; Cellodextrin; Maltodextrin; Sucrose 6'-phosphate; Maltose 6'-phosphate; (2,1-beta-D-Fructosyl)n; 6-Phospho-beta-D-glucosyl-(1,4)-D-glucose; 3-Ketosucrose; Levan; 1-alpha-D-[(1->4)-alpha-D-Glucosyl](n-1)-alpha-D-glucopyranoside; Sucrose 6-phosphate; alpha-Maltose 1-phosphate

## Related pathways
* Glycolysis / Gluconeogenesis; Mycolic acid biosynthesis; Amino sugar and nucleotide sugar metabolism
